Glycolysis in Sphingomonas pokkalii

Class: Carbohydrate degradation. Proteins placed by automatic annotation (unreviewed entries).

Sub-pathway: D-glyceraldehyde 3-phosphate and glycerone phosphate from D-glucose
Step 2 of 4: glucose-6-phosphate isomerase (EC 5.3.1.9). Genes: pgi (DD559_06120, A0A2U0SJ43)
  alpha-D-glucose 6-phosphate = beta-D-fructose 6-phosphate [RHEA:11816]

Sub-pathway: D-glyceraldehyde 3-phosphate from glycerone phosphate
Step 1 of 1: triose-phosphate isomerase (EC 5.3.1.1). Genes: tpiA (DD559_06845, A0A2U0SCS3)
  D-glyceraldehyde 3-phosphate = dihydroxyacetone phosphate [RHEA:18585]

Sub-pathway: pyruvate from D-glyceraldehyde 3-phosphate
Step 2 of 5: phosphoglycerate kinase (EC 2.7.2.3). Genes: pgk (DD559_15430, A0A2U0SJN4)
  (2R)-3-phosphoglycerate + ATP = (2R)-3-phospho-glyceroyl phosphate + ADP [RHEA:14801]
Step 3 of 5: phosphoglycerate mutase (2,3-diphosphoglycerate-dependent) (EC 5.4.2.11); phosphoglycerate mutase (2,3-diphosphoglycerate-independent) (EC 5.4.2.12). Genes: gpmA (DD559_13260, A0A2U0SFW3)
  (2R)-2-phosphoglycerate = (2R)-3-phosphoglycerate [RHEA:15901]
Step 4 of 5: phosphopyruvate hydratase (EC 4.2.1.11). Genes: eno (DD559_18365, A0A2U0SI87)
  (2R)-2-phosphoglycerate = phosphoenolpyruvate + H2O [RHEA:10164]
Step 5 of 5: pyruvate kinase (EC 2.7.1.40). Genes: pyk (DD559_00050, A0A2U0SIR7)
  pyruvate + ATP = phosphoenolpyruvate + ADP + H(+) [RHEA:18157]
